One subsystem of EMBL GEMs Pontibacter chinhatensis LP51, a genome-scale metabolic model of Pontibacter chinhatensis LP51: 8 reactions and 6 genes.
The model file names no subsystems; reactions are grouped by the subsystem or pathway that their identifiers have in BiGG, VMH, KEGG or MetaCyc, so a group may be only a fragment of its pathway.

1. Acetyl-CoA synthetase, EC 6.2.1.1
   Acetate + ATP + CoA => Acetyl-CoA + AMP + Diphosphate  (cytosol)
   Genes: WP_092101559.1

2. Aldose reductase (acetol)
   Acetol + H+ + NADPH => (S)-Propane-1,2-diol + NADP+  (cytosol)

3. (S)-Malate:(acceptor) oxidoreductase, EC 1.1.5.4
   FAD + L-Malate => FADH2 + Oxaloacetate  (cytosol)
   Genes: WP_092100876.1

4. Lactate racemase, EC 5.1.2.1
   L-Lactate <=> D-Lactate  (cytosol)

5. D-lactate dehydrogenase, EC 1.1.1.28
   D-Lactate + NAD+ <=> H+ + NADH + Pyruvate  (cytosol)
   Genes: WP_092104152.1

6. Pyruvate flavodoxin oxidoreductase, EC 1.2.7.-, 1.2.7.1
   CoA + H+ + Pyruvate + Flavodoxin (oxidized) - obsolete => Acetyl-CoA + CO2 + Flavodoxin (reduced) - obsolete  (cytosol)
   Genes: WP_092098360.1 and WP_092100937.1

7. Alcohol dehydrogenase  reverse rxn  acetaldehyde   ethanol, EC 1.1.1.71
   Acetaldehyde + H+ + NADH => Ethanol + NAD+  (cytosol)
   Genes: WP_092104169.1

8. Alcohol dehydrogenase (ethanol), EC 1.1.1.71
   Ethanol + NAD+ <=> Acetaldehyde + H+ + NADH  (cytosol)
   Genes: WP_092104169.1

Subsystem: Pyruvate metabolism